L-valine degradation in Pseudomonas borbori

Class: Amino-acid degradation. Proteins placed by automatic annotation (unreviewed entries).

Member: 3-hydroxyisobutyrate dehydrogenase (EC 1.1.1.31). Genes: SAMN05216190_103234 (A0A1I5LTI6), SAMN05216190_12715 (A0A1I5USP6), SAMN05216190_1646 (A0A1I5XJM8)
  3-hydroxy-2-methylpropanoate + NAD(+) = 2-methyl-3-oxopropanoate + NADH + H(+) [RHEA:17681]
